Succinyl-CoA degradation in Meira miltonrushii

Class: Ketone metabolism. Proteins placed by automatic annotation (unreviewed entries).

Sub-pathway: acetoacetyl-CoA from succinyl-CoA
Step 1 of 1: 3-oxoacid CoA-transferase (EC 2.8.3.5). Genes: FA14DRAFT_167520 (A0A316VI97)
  a 3-oxo acid + succinyl-CoA = a 3-oxoacyl-CoA + succinate [RHEA:24564]
